A KEGG organism pathway
Organism: Geobacillus genomosp. 3 (Prokaryotes > Bacteria > Bacilli > Geobacillus)
Genes are placed on KEGG's reference pathway by orthology. The organism may not use every step.

## Genes
  eno (M493_15910): enolase [K01689; EC 4.2.1.11]
  M493_06440: polyribonucleotide nucleotidyltransferase [K00962; EC 2.7.7.8]
  M493_15855: ribonuclease R [K12573; EC 3.1.13.1]
  M493_01400: DEAD/DEAH box helicase [K05592; EC 5.6.2.7]
  M493_11580: ATP-dependent DNA helicase RecQ [K03654; EC 5.6.2.4]
  M493_17690: transcription termination factor Rho [K03628]
  M493_06585: ribonuclease [K18682; EC 3.1.-.-]
  M493_05345: ribonuclease J [K12574; EC 3.1.-.-]
  M493_06490: ribonuclease J [K12574; EC 3.1.-.-]
  M493_14210: 6-phosphofructokinase [K00850; EC 2.7.1.11]
  M493_17155: hypothetical protein [K00850; EC 2.7.1.11]
  dnaK (M493_12990): molecular chaperone DnaK [K04043]
  groEL (M493_01595): molecular chaperone GroEL [K04077; EC 5.6.1.7]
  M493_06670: RNA-binding protein Hfq [K03666]

The pathway described above: RNA degradation - Geobacillus genomosp. 3
KEGG pathway gjf03018
Class: Genetic Information Processing > Folding, sorting and degradation

The correct processing, quality control and turnover of cellular RNA molecules are critical to many aspects in the expression of genetic information. In eukaryotes, two major pathways of mRNA decay exist and both pathways are initiated by poly(A) shortening of the mRNA. In the 5' to 3' pathway, this is followed by decapping which then permits the 5' to 3' exonucleolytic degradation of transcripts. In the 3' to 5' pathway, the exosome, a large multisubunit complex, plays a key role. The exosome exists in archaeal cells, too. In bacteria, endoribonuclease E, a key enzyme involved in RNA decay and processing, organizes a protein complex called degradosome. RNase E or R interacts with the phosphate-dependent exoribonuclease polynucleotide phosphorylase, DEAD-box helicases, and additional factors in the RNA-degrading complex.
